cardiolipin biosynthesis II

Organism: Zea mays
Source: CornCyc table of 20230103 (computationally predicted pathway/genome database)

Identifier: PWY-5269
Pathway class: Cardiolipin Biosynthesis
Linked pathways: a CDP-diacylglycerol -> CDP-diacylglycerol biosynthesis I
Evidence in the reference record: computational

Summary (from the reference record of this pathway):
a cardiolipin is an anionic membrane phospholipid. Along with phosphatidylglycerol, the anionic lipids are important for the biogenesis and function of membranes. Cardiolipin is present in the plasma membrane of bacteria and in the mitochondrial membrane in eukaryotes. A main difference exists between bacterial and eukaryotic cardiolipin biosynthesis; In bacteria cardiolipin is formed by the condensation of two molecules of a phosphatidylglycerol, while in eukaryotes it is formed from one molecule of a CDP-diacylglycerol and one molecule of a phosphatidylglycerol. In all eukaryotes, cardiolipin biosynthesis occurs in the inner mitochondrial membrane [PMID 15811335]. In mung bean mitochondria, the phosphatidylglycerolphosphate phosphatase activity is much higher than the phosphatidylglycerolphosphate synthase activity, resulting in a quick turn over of phosphatidylglycerolphosphate to phosphatidylglycerol [PMID 12232283]. In fact, phosphatidylglycerolphosphate is not detected in mitochondrial membranes of mung beans. It is noteworthy that, in addition to being synthesized in mitochondria, phosphatidylglycerol may also be imported from the endoplasmic reticulum to serve as the cardiolipin precursor [PMID 12609031]. The reaction catalyzed by phosphatidylglycerolphosphate synthase is the rate-limiting step of cardiolipin biosynthesis.

Steps:
1. a CDP-diacylglycerol + sn-glycerol 3-phosphate => CMP + a phosphatidylglycerophosphate + H+ (EC 2.7.8.5; PHOSPHAGLYPSYN-RXN)
   enzyme: phosphatidylglycerophosphate synthase, encoded by Zm00001eb151100
2. a phosphatidylglycerophosphate + H2O => a phosphatidylglycerol + phosphate (EC 3.1.3.27; PGPPHOSPHA-RXN)
   enzyme: phosphatidylglycerophosphatase, encoded by Zm00001eb150880
3. a CDP-diacylglycerol + a phosphatidylglycerol => a cardiolipin + CMP + H+ (EC 2.7.8.41; RXN-8141)
   enzyme: cardiolipin synthase, encoded by Zm00001eb012980, Zm00001eb071220, Zm00001eb266220, Zm00001eb397260

Genes (6): Zm00001eb151100, Zm00001eb150880, Zm00001eb012980, Zm00001eb071220, Zm00001eb266220, Zm00001eb397260
